Chloroalkane and chloroalkene degradation in unclassified Bacteroides (metagenomic species pangenome msp_0485)
Subsystem of Gut microbiome atlas model msp_0485, a genome-scale metabolic model of unclassified Bacteroides (metagenomic species pangenome msp_0485). It holds 5 reactions.
The model file names no subsystems; reactions are grouped by the subsystem or pathway that their identifiers have in BiGG, VMH, KEGG or MetaCyc, so a group may be only a fragment of its pathway.

- H2O + NAD + 2-Chloroethanal -> NADH + 2 H+ + Chloroacetic acid in the cytosol. Chloroacetaldehyde:NAD+ oxidoreductase (EC 1.2.1.3), no gene assigned.
- NAD + trans-3-Chloro-2-propene-1-ol <-> NADH + H+ + 3-Chloroallyl aldehyde in the cytosol. trans-3-Chloro-2-propene-1-ol:NAD+ oxidoreductase (EC 1.1.1.1), no gene assigned.
- H2O + 3-Chloroallyl aldehyde -> 3 H+ + trans-3-Chloroacrylic acid in the cytosol. rxn03552 (EC 1.2.1.3), no gene assigned.
- NAD + cis-3-Chloro-2-propene-1-ol <-> NADH + H+ + cis-3-Chloroallyl aldehyde in the cytosol. cis-3-Chloro-2-propene-1-ol:NAD+ oxidoreductase (EC 1.1.1.1), no gene assigned.
- H2O + cis-3-Chloroallyl aldehyde -> 3 H+ + cis-3-Chloroacrylic acid in the cytosol. rxn06890 (EC 1.2.1.3), no gene assigned.